Gluconeogenesis in Haloferax volcanii DS2

Genome GCF_000025685.1 (Euryarchaeota); 3 of 6 orthologous groups present.

- PpsA, Phosphoenolpyruvate synthase/pyruvate phosphate dikinase (COG0574; EC 2.7.9.1;EC 2.7.9.2): HVO_RS08595 (WP_004044124.1, 761 aa)
- Fbp, Fructose-1,6-bisphosphatase (COG0158; EC 3.1.3.11): HVO_RS11680 (WP_004043489.1, 297 aa), HVO_RS14940 (WP_004042014.1, 289 aa)
- SuhB, Archaeal fructose-1,6-bisphosphatase (COG0483; EC 3.1.3.11): HVO_RS01235 (WP_004041284.1, 267 aa), HVO_RS01405 (WP_004041249.1, 254 aa), HVO_RS03060 (WP_004043189.1, 267 aa), HVO_RS18515 (WP_004044673.1, 265 aa)
Not found in this genome: PckA (COG1866), PckG (COG1274), FbpC (COG3855)
